Organism: Enterovirga rhinocerotis. Proteins placed by automatic annotation (unreviewed entries).

Sub-pathway: D-alanine from L-alanine
Step 1 of 1: alanine racemase (EC 5.1.1.1). Genes: EV668_0974 (A0A4V3DYR9)
  L-alanine = D-alanine [RHEA:20249]

Pathway: D-alanine biosynthesis (amino-acid biosynthesis) in Enterovirga rhinocerotis.
